Glyoxylate Metabolism in Brevibacillus choshinensis DSM 8552
Subsystem of EMBL GEMs Brevibacillus choshinensis DSM 8552, a genome-scale metabolic model of Brevibacillus choshinensis DSM 8552. It holds 3 reactions and 3 genes.
The model file names no subsystems; reactions are grouped by the subsystem or pathway that their identifiers have in BiGG, VMH, KEGG or MetaCyc, so a group may be only a fragment of its pathway.

1. Glycerate kinase, EC 2.7.1.31
   ATP + (R)-Glycerate => 3-Phospho-D-glycerate + ADP + H+  (cytosol)
   Genes: WP_055748041.1

2. Glycolate dehydrogenase (NAD), EC 1.1.1.79
   Glyoxylate + H+ + NADH => Glycolate + NAD+  (cytosol)
   Genes: WP_055743787.1 or WP_055747441.1

3. Glycolate dehydrogenase (NADP), EC 1.1.1.79
   Glyoxylate + H+ + NADPH => Glycolate + NADP+  (cytosol)
   Genes: WP_055743787.1